Pathway: Quorum sensing - Burkholderia thailandensis E254
KEGG pathway bthe02024
Organism: Burkholderia thailandensis E254 (Prokaryotes > Bacteria > Betaproteobacteria > Burkholderia)
Genes are placed on KEGG's reference pathway by orthology. The organism may not use every step.
Class: Cellular Processes > Cellular community - prokaryotes

Interactions and regulation (reference wiring, genes placed by orthology):
  Key: -> activation, -| inhibition, => induced expression, =| repressed expression, --- binding, -+- dissociation, ..> indirect effect, -/- lost interaction, ... state change.
  BTN_3412 [rhlI]/BTN_3705 [rhlI] is linked to BTN_3414 [solR]/BTN_4093 [solR] via N-Octanoyl-L-homoserine lactone
  BTN_3414 [solR]/BTN_4093 [solR] => BTN_3412 [rhlI]/BTN_3705 [rhlI]; BTN_5576 [cciI]; BTN_5577 [cciR]
  BTN_3414 [solR]/BTN_4093 [solR] ..> BTN_5589 [zmpA]; BTN_4260 [zmpB]
  BTN_5576 [cciI] is linked to BTN_5577 [cciR] via N-Hexanoyl-L-homoserine lactone
  BTN_5577 [cciR] =| BTN_3412 [rhlI]/BTN_3705 [rhlI]; BTN_5576 [cciI]; BTN_5577 [cciR]
  BTN_5577 [cciR] ..> BTN_5589 [zmpA]; BTN_4260 [zmpB]
  BTN_1754 [crp] => BTN_1699 [zur]
  BTN_3414 [solR]/BTN_4093 [solR] => BTN_2138 [qsmR]
  BTN_2138 [qsmR] => flhC; BTN_332 [flhD]/BTN_879 [flhD]

Genes:
  hfq (BTN_2560): RNA chaperone Hfq [K03666]
  hfq (BTN_2852): RNA chaperone Hfq [K03666]
  trpE (BTN_609): anthranilate synthase component I [K01657; EC 4.1.3.27]
  BTN_610: glutamine amidotransferase of anthranilate synthase/aminodeoxychorismate synthase family protein [K01658; EC 4.1.3.27]
  BTN_4338: metallo-beta-lactamase superfamily protein [K20257; EC 3.1.2.32]
  BTN_3412: autoinducer synthetase family protein [K13061; EC 2.3.1.184]
  BTN_3705: autoinducer synthetase family protein [K13061; EC 2.3.1.184]
  BTN_3852: alpha/beta hydrolase family protein [K18100; EC 2.4.1.-]
  BTN_4288: alpha/beta hydrolase family protein [K18100; EC 2.4.1.-]
  BTN_3851: glycosyltransferase family 28 N-terminal domain protein [K18101; EC 2.4.1.-]
  BTN_4287: glycosyltransferase family 28 N-terminal domain protein [K18101; EC 2.4.1.-]
  BTN_3849: rhamnosyltransferase family protein [K12990; EC 2.4.1.-]
  BTN_4285: rhamnosyltransferase family protein [K12990; EC 2.4.1.-]
  BTN_4243: peptidase M23 family protein [K08642; EC 3.4.24.-]
  BTN_3805: 3-deoxy-7-phosphoheptulonate synthase [K01626; EC 2.5.1.54]
  BTN_400: 3-deoxy-7-phosphoheptulonate synthase [K01626; EC 2.5.1.54]
  BTN_332: flagellar transcriptional activator family protein [K02403]
  BTN_879: flagellar transcriptional activator family protein [K02403]
  flhC (BTN_878): flagellar transcriptional regulator FlhC [K02402]
  kdpE (BTN_2036): KDP operon transcriptional regulatory protein kdpE [K07667]
  BTN_1815: trbC/VIRB2 family protein [K20528]
  BTN_1816: hypothetical protein [K20529]
  BTN_2178: bacterial extracellular solute-binding family protein [K02055]
  BTN_5422: bacterial extracellular solute-binding family protein [K02055]
  BTN_2175: binding--dependent transport system inner membrane component family protein [K02053]
  BTN_2177: binding--dependent transport system inner membrane component family protein [K02053]
  BTN_5424: binding--dependent transport system inner membrane component family protein [K02053]
  BTN_5423: binding--dependent transport system inner membrane component family protein [K02054]
  BTN_2174: ABC transporter family protein [K02052]
  BTN_5421: ABC transporter family protein [K02052]
  BTN_1004: receptor ligand binding region family protein [K01999]
  BTN_1005: hypothetical protein [K01999]
  BTN_1008: branched-chain amino acid ABC transporter, periplasmic branched-chain amino acid-binding protein [K01999]
  BTN_1073: periplasmic binding domain protein [K01999]
  BTN_2066: periplasmic binding domain protein [K01999]
  BTN_3323: receptor ligand binding region family protein [K01999]
  BTN_3958: receptor ligand binding region family protein [K01999]
  BTN_4010: receptor ligand binding region family protein [K01999]
  braC (BTN_4248): leucine-, isoleucine-, valine-, threonine-, and alanine-binding protein [K01999]
  BTN_851: receptor ligand binding region family protein [K01999]
  BTN_980: receptor ligand binding region family protein [K01999]
  BTN_1003: branched-chain amino acid transport system / permease component family protein [K01997]
  BTN_1007: branched-chain amino acid transport system / permease component family protein [K01997]
  BTN_1072: branched-chain amino acid transport system / permease component family protein [K01997]
  BTN_1793: branched-chain amino acid transport system / permease component family protein [K01997]
  BTN_2446: branched-chain amino acid transport system / permease component family protein [K01997]
  BTN_4247: branched-chain amino acid transport system / permease component family protein [K01997]
  BTN_1002: branched-chain amino acid transport system / permease component family protein [K01995]
  BTN_1006: branched-chain amino acid transport system / permease component family protein [K01998]
  BTN_1071: branched-chain amino acid transport system / permease component family protein [K01998]
  BTN_1794: branched-chain amino acid transport system / permease component family protein [K01998]
  BTN_2447: branched-chain amino acid transport system / permease component family protein [K01995]
  BTN_4246: branched-chain amino acid transport system / permease component family protein [K01998]
  BTN_1010: ABC transporter family protein [K01995]
  BTN_1070: ABC transporter family protein [K01995]
  BTN_1795: ABC transporter family protein [K01995]
  BTN_4245: ABC transporter family protein [K01995]
  BTN_1001: ABC transporter family protein [K01996]
  BTN_1009: ABC transporter family protein [K01996]
  BTN_1069: ABC transporter family protein [K01996]
  BTN_1796: ABC transporter family protein [K01996]
  BTN_2448: ABC transporter family protein [K01996]
  livF (BTN_4244): high-affinity branched-chain amino acid transport ATP-binding protein LivF [K01996]
  BTN_3414: sigma-70, region 4 family protein [K19666]
  BTN_4093: bacterial regulatory s, luxR family protein [K19666]
  BTN_5576: autoinducer synthetase family protein [K20250; EC 2.3.1.184]
  BTN_5577: bacterial regulatory s, luxR family protein [K19731]
  BTN_5589: thermolysin metallopeptidase, catalytic domain protein [K20273]
  BTN_4260: peptidase propeptide and YPEB domain protein [K20274]
  BTN_1735: AMP-binding enzyme family protein [K01897; EC 6.2.1.3]
  BTN_2563: AMP-binding enzyme family protein [K01897; EC 6.2.1.3]
  BTN_4208: AMP-binding enzyme family protein [K01897; EC 6.2.1.3]
  BTN_5073: AMP-binding enzyme family protein [K01897; EC 6.2.1.3]
  BTN_587: AMP-binding enzyme family protein [K01897; EC 6.2.1.3]
  BTN_1754: cyclic nucleotide-binding domain protein [K10914]
  BTN_1699: ferric uptake regulator family protein [K09823]
  BTN_2138: bacterial transcriptional regulator family protein [K20329]
  ribA (BTN_3411): GTP cyclohydrolase II [K01497; EC 3.5.4.25]
  BTN_3648: GTP cyclohydrolase II family protein [K01497; EC 3.5.4.25]
  BTN_3649: WD domain, G-beta repeat family protein [K20332]
  BTN_3651: formylglycine-generating sulfatase enzyme family protein [K20333]
  ribD (BTN_177): riboflavin biosynthesis protein RibD [K11752; EC 3.5.4.26, 1.1.1.193]
  ribD (BTN_3652): riboflavin biosynthesis protein RibD [K11752; EC 3.5.4.26, 1.1.1.193]
  BTN_3645: efflux transporter, RND family, MFP subunit [K18306]
  BTN_3646: acrB/AcrD/AcrF family protein [K18307]
  BTN_1043: efflux transporter, outer membrane factor (OMF) lipo, NodT family protein [K18139]
  oprM (BTN_1690): outer membrane protein oprM [K18139]
  BTN_2474: efflux transporter, outer membrane factor (OMF) lipo, NodT family protein [K18139]
  BTN_2534: efflux transporter, outer membrane factor (OMF) lipo, NodT family protein [K18139]
  BTN_2646: efflux transporter, outer membrane factor (OMF) lipo, NodT family protein [K18139]
  oprM (BTN_3647): outer membrane protein oprM [K18139]
  BTN_4204: efflux transporter, outer membrane factor (OMF) lipo, NodT family protein [K18139]
  BTN_5222: efflux transporter, outer membrane factor (OMF) lipo, NodT family protein [K18139]
  oppA3 (BTN_4628): periplasmic oligopeptide-binding protein [K15580]
  BTN_4627: binding--dependent transport system inner membrane component family protein [K15581]
  BTN_4626: binding--dependent transport system inner membrane component family protein [K15582]
  BTN_4625: oligopeptide/dipeptide ABC transporter, ATP-binding , C-terminal domain protein [K15583]
  BTN_4624: oligopeptide/dipeptide ABC transporter, ATP-binding , C-terminal domain protein [K10823]
  BTN_3481: bacterial extracellular solute-binding s, 5 Middle family protein [K02035]
  BTN_3494: bacterial extracellular solute-binding s, 5 Middle family protein [K02035]
  BTN_3480: binding--dependent transport system inner membrane component family protein [K02033]
  BTN_3479: binding--dependent transport system inner membrane component family protein [K02034]
  BTN_3478: ABC transporter family protein [K02031]
  BTN_3477: ABC transporter family protein [K02032]
  yidC (BTN_1131): membrane protein insertase, YidC/Oxa1 family [K03217]
  BTN_3505: subtilase family protein [K14645; EC 3.4.21.-]
  BTN_5161: subtilase family protein [K14645; EC 3.4.21.-]
  secE (BTN_787): preprotein translocase, SecE subunit [K03073]
  secG (BTN_2071): preprotein translocase, SecG subunit [K03075]
  secY (BTN_753): preprotein translocase, SecY subunit [K03076]
  yajC (BTN_418): preprotein translocase, YajC subunit [K03210]
  secA (BTN_565): preprotein translocase, SecA subunit [K03070; EC 7.4.2.8]
  ftsY (BTN_1479): signal recognition particle-docking protein FtsY [K03110]
  secB (BTN_1431): protein-export chaperone SecB [K03071]
  ffh (BTN_542): signal recognition particle protein [K03106; EC 3.6.5.4]
  BTN_1330: phospholipase C, phosphocholine-specific [K01114; EC 3.1.4.3]
  BTN_3322: phospholipase C, phosphocholine-specific [K01114; EC 3.1.4.3]
  BTN_3823: phosphoesterase family protein [K01114; EC 3.1.4.3]
  BTN_4050: phosphoesterase family protein [K01114; EC 3.1.4.3]
  BTN_4865: phospholipase C, phosphocholine-specific [K01114; EC 3.1.4.3]
  BTN_1814: type II/IV secretion system family protein
